Organism: Salinisphaera orenii subsp. orenii MK-B5. Proteins placed by automatic annotation (unreviewed entries).

Sub-pathway: 5-phospho-alpha-D-ribose 1-diphosphate from D-ribose 5-phosphate (route I)
Step 1 of 1: ribose-phosphate diphosphokinase (EC 2.7.6.1). Genes: prs (SAOR_07685, A0A423PQ50)
  D-ribose 5-phosphate + ATP = 5-phospho-alpha-D-ribose 1-diphosphate + AMP + H(+) [RHEA:15609]

Pathway: 5-phospho-alpha-D-ribose 1-diphosphate biosynthesis (metabolic intermediate biosynthesis) in Salinisphaera orenii subsp. orenii MK-B5.
